GDP-alpha-D-mannose biosynthesis in Gordonia otitidis NBRC 100426

Class: Nucleotide-sugar biosynthesis. Proteins placed by automatic annotation (unreviewed entries).

Other members. Genes: GOOTI_087_00250 (H5TK93)
